# Protein modification > phosphorylation > TKL protein kinase superfamily > LRR-VI protein kinase families

Organism: Lactuca sativa
Source: MapMan bin assignment (PLAZA 5.0)

Protein modification > phosphorylation > TKL protein kinase superfamily > LRR-VI protein kinase families > protein kinase (LRR-VI-1) (6):
- Lsat_1_v5_gn_2_94020
- Lsat_1_v5_gn_4_185381
- Lsat_1_v5_gn_4_76660
- Lsat_1_v5_gn_4_8760
- Lsat_1_v5_gn_6_31581
- Lsat_1_v5_gn_6_97601

Protein modification > phosphorylation > TKL protein kinase superfamily > LRR-VI protein kinase families > protein kinase (LRR-VI-2) (7):
Lsat_1_v5_gn_3_7860, Lsat_1_v5_gn_5_173301, Lsat_1_v5_gn_1_16180, Lsat_1_v5_gn_2_124361, Lsat_1_v5_gn_4_48900, Lsat_1_v5_gn_6_86861, Lsat_1_v5_gn_6_6900

Identifier: 18.4.1.6
Parent bin: Protein modification > phosphorylation > TKL protein kinase superfamily
Child terms with annotated genes: Protein modification > phosphorylation > TKL protein kinase superfamily > LRR-VI protein kinase families > protein kinase (LRR-VI-1) (6); Protein modification > phosphorylation > TKL protein kinase superfamily > LRR-VI protein kinase families > protein kinase (LRR-VI-2) (7)
